# Novobiocin biosynthesis - Pimelobacter simplex
KEGG pathway psim00401
Organism: Pimelobacter simplex (Prokaryotes > Bacteria > Actinomycetota > Pimelobacter)
Projected from a reference pathway through KEGG orthologs, so not all of it need apply to this organism.
Class: Metabolism > Biosynthesis of other secondary metabolites

Reactions:
Prephenate => 3-(4-Hydroxyphenyl)pyruvate. Prephenate + NAD+ <=> 3-(4-Hydroxyphenyl)pyruvate + CO2 + NADH + H+ (R01728, EC 1.3.1.12). Catalysed by prephenate dehydrogenase: KR76_12645.
